Thiamine metabolism in Bacillus massiliosenegalensis JC6
Subsystem of AGORA2 Bacillus massiliosenegalensis JC6, a genome-scale metabolic model of Bacillus massiliosenegalensis JC6, version 2.01. It holds 6 reactions and 8 genes.

1. hydroxyethylthiazole kinase (HETZK), EC 2.7.1.50
   4-Methyl-5-(2-hydroxyethyl)-thiazole + ATP => 4-Methyl-5-(2-phosphoethyl)-thiazole + ADP + H+  (cytosol)
   Genes: BMSHG_RS22270
   MetaNetX MNXR2946

2. thiamine-phosphate diphosphorylase (TMPPP), EC 2.5.1.3
   2-Methyl-4-amino-5-hydroxymethylpyrimidine diphosphate + 4-Methyl-5-(2-phosphoethyl)-thiazole + H+ => Diphosphate + Thiamin monophosphate  (cytosol)
   Genes: BMSHG_RS22265
   MetaNetX MNXR55960

3. hydroxymethylpyrimidine kinase (ATP) (HMPK1), EC 2.7.1.49
   4-Amino-5-hydroxymethyl-2-methylpyrimidine + ATP => 4-Amino-2-methyl-5-phosphomethylpyrimidine + ADP + H+  (cytosol)
   Genes: BMSHG_RS22275
   MetaNetX MNXR2985

4. phosphomethylpyrimidine kinase (PMPK), EC 2.7.4.7
   4-Amino-2-methyl-5-phosphomethylpyrimidine + ATP => 2-Methyl-4-amino-5-hydroxymethylpyrimidine diphosphate + ADP  (cytosol)
   Genes: BMSHG_RS22275
   MetaNetX MNXR69768

5. thiazole phosphate synthesis (THZPSN)
   ATP + L-cysteine + 1-deoxy-D-xylulose 5-phosphate + L-tyrosine => 4-Hydroxy-benzyl alcohol + 4-Methyl-5-(2-phosphoethyl)-thiazole + L-alanine + AMP + CO2 + H2O + H+ + Diphosphate  (cytosol)
   Genes: unknown gene and (BMSHG_RS11625 or BMSHG_RS12815 or BMSHG_RS08980 or BMSHG_RS00760) and unknown genes
   MetaNetX MNXR69971

6. Thiamin Pyrophosphokinase (Ec 2.7.6.2) (TMDPK)
   ATP + Thiamin => AMP + H+ + Thiamine diphosphate  (cytosol)
   Genes: BMSHG_RS02365
   KEGG R00619; MetaNetX MNXR104886